Gut microbiome atlas model msp_0919: Limonene and pinene degradation
Organism: unclassified Sutterella (metagenomic species pangenome msp_0919)
3 reactions.
The model file names no subsystems; reactions are grouped by the subsystem or pathway that their identifiers have in BiGG, VMH, KEGG or MetaCyc, so a group may be only a fragment of its pathway.

reaction | equation | compartment | EC | gene rule | PMID
Aldehyde:NAD+ oxidoreductase | H2O + NAD + Perillaldehyde → NADH + 2 H+ + Perillic acid | cytosol | 1.2.1.3 | - | -
cis-2-Methyl-5-isopropylhexa-2,5-dienoyl-CoA hydro-lyase | H2O + cis-2-Methyl-5-isopropylhexa-2,5-dienoyl-CoA ⇌ 3-Hydroxy-2,6-dimethyl-5-methylene-heptanoyl-CoA | cytosol | 4.2.1.17 | - | -
trans-2-Methyl-5-isopropylhexa-2,5-dienoyl-CoA hydro-lyase | H2O + trans-2-Methyl-5-isopropylhexa-2,5-dienoyl-CoA ⇌ 3-Hydroxy-2,6-dimethyl-5-methylene-heptanoyl-CoA | cytosol | 4.2.1.17 | - | -